Biotin metabolism - Phyllobacterium meliloti
KEGG pathway pmel00780
Organism: Phyllobacterium meliloti (Prokaryotes > Bacteria > Alphaproteobacteria > Phyllobacterium)
The steps and any description are KEGG's general ones. This genome's genes are matched to them by orthology.
Only part of this genome's gene assignments is listed here.
Class: Metabolism > Metabolism of cofactors and vitamins

[Pimeloyl-ACP biosynthesis, BioC-BioH pathway, malonyl-ACP => pimeloyl-ACP (module M00572, partly present)]
1) Malonyl-[acyl-carrier protein] => Malonyl-[acp] methyl ester. Reaction R09543.
2) Malonyl-[acp] methyl ester => 3-Ketoglutaryl-[acp] methyl ester. Malonyl-[acp] methyl ester + Malonyl-[acyl-carrier protein] <=> 3-Ketoglutaryl-[acp] methyl ester + CO2 + Acyl-carrier protein (R10115, EC 2.3.1.179, 2.3.1.41). Catalysed by 3-oxoacyl-[acyl-carrier-protein] synthase I: fabB (LLE53_012630); 3-oxoacyl-[acyl-carrier-protein] synthase II: fabF (LLE53_008570).
3) 3-Ketoglutaryl-[acp] methyl ester => 3-Hydroxyglutaryl-[acp] methyl ester. 3-Ketoglutaryl-[acp] methyl ester + NADPH + H+ <=> 3-Hydroxyglutaryl-[acp] methyl ester + NADP+ (R10116, EC 1.1.1.100). Catalysed by 3-oxoacyl-[acyl-carrier protein] reductase: LLE53_014085, LLE53_015955.
4) 3-Hydroxyglutaryl-[acp] methyl ester => Enoylglutaryl-[acp] methyl ester. Reaction R10117.
5) Enoylglutaryl-[acp] methyl ester => Glutaryl-[acp] methyl ester. Enoylglutaryl-[acp] methyl ester + NADPH + H+ <=> Glutaryl-[acp] methyl ester + NADP+ (R10118, EC 1.3.1.10). Catalysed by enoyl-[acyl-carrier protein] reductase I: fabI (LLE53_010515), fabI (LLE53_012635).
6) Glutaryl-[acp] methyl ester => 3-Ketopimeloyl-[acp] methyl ester. Glutaryl-[acp] methyl ester + Malonyl-[acyl-carrier protein] <=> 3-Ketopimeloyl-[acp] methyl ester + CO2 + Acyl-carrier protein (R10119, EC 2.3.1.179, 2.3.1.41). Catalysed by 3-oxoacyl-[acyl-carrier-protein] synthase I: fabB; 3-oxoacyl-[acyl-carrier-protein] synthase II: fabF.
7) 3-Ketopimeloyl-[acp] methyl ester => 3-Hydroxypimeloyl-[acp] methyl ester. 3-Ketopimeloyl-[acp] methyl ester + NADPH + H+ <=> 3-Hydroxypimeloyl-[acp] methyl ester + NADP+ (R10120, EC 1.1.1.100). Catalysed by 3-oxoacyl-[acyl-carrier protein] reductase: LLE53_014085, LLE53_015955.
8) 3-Hydroxypimeloyl-[acp] methyl ester => Enoylpimeloyl-[acp] methyl ester. Reaction R10121.
9) Enoylpimeloyl-[acp] methyl ester => Pimeloyl-[acyl-carrier protein] methyl ester. Enoylpimeloyl-[acp] methyl ester + NADPH + H+ <=> Pimeloyl-[acyl-carrier protein] methyl ester + NADP+ (R10122, EC 1.3.1.10). Catalysed by enoyl-[acyl-carrier protein] reductase I: fabI.
10) Pimeloyl-[acyl-carrier protein] methyl ester => Pimeloyl-[acyl-carrier protein]. Reaction R09725.

[Further reactions]
* 7,8-Diaminononanoate => Dethiobiotin. ATP + 7,8-Diaminononanoate + CO2 <=> ADP + Orthophosphate + Dethiobiotin (R03182, EC 6.3.3.3). Catalysed by dethiobiotin synthetase: bioD (LLE53_018270).
* Dethiobiotin => Biotin. Dethiobiotin + Sulfur donor + 2 S-Adenosyl-L-methionine + 2 e- + 2 H+ <=> Biotin + 2 L-Methionine + 2 5'-Deoxyadenosine (R01078, EC 2.8.1.6). Catalysed by biotin synthase: bioB (LLE53_018280).
* 8-Amino-7-(carboxyamino)nonanoate => Dethiobiotin. 8-Amino-7-(carboxyamino)nonanoate + ATP <=> Dethiobiotin + ADP + Orthophosphate (R12934, EC 6.3.3.3). Catalysed by dethiobiotin synthetase: bioD.

[Modules complete in this genome]
* Biotin biosynthesis, pimeloyl-ACP/CoA => biotin (M00123)
